A KEGG organism pathway
Organism: Thermomonas carbonis (Prokaryotes > Bacteria > other Gammaproteobacteria > Thermomonas)
Derived from the reference map by orthology, which does not show that the pathway is active here.

Genes:
  rpoB (H9L16_09125): DNA-directed RNA polymerase subunit beta [K03043; EC 2.7.7.6]
  rpoC (H9L16_09130): DNA-directed RNA polymerase subunit beta' [K03046; EC 2.7.7.6]
  rpoA (H9L16_09280): DNA-directed RNA polymerase subunit alpha [K03040; EC 2.7.7.6]
  rpoZ (H9L16_02295): DNA-directed RNA polymerase subunit omega [K03060; EC 2.7.7.6]

Name of this pathway: RNA polymerase - Thermomonas carbonis
KEGG pathway tcn03020
Class: Genetic Information Processing > Transcription
